# Mpz
Organism: Rattus norvegicus (translated from human by orthology)
Identifier: P06907
Protein name: Myelin protein P0

Regulation collected from pathway and interaction resources:
Pmp22 (Peripheral myelin protein 22) activates Mpz [HPRD, SIGNOR, SPIKE; PMID 10212299, 16189514]
Sox10 (Transcription factor SOX-10) activates Mpz [SPIKE; PMID 10757804, 17325040]
Fcgr2al1 acts on Mpz [Cellinker, Wojtowicz2020; PMID 32822567]
Fcgr3 (Low affinity immunoglobulin gamma Fc region receptor III) acts on Mpz [Cellinker, Wojtowicz2020; PMID 32822567]
Mpz (Myelin protein P0) acts on Mpz [CellChatDB, Cellinker; PMID 17915947]
Sox10 (Transcription factor SOX-10) induces transcription of Mpz [ExTRI, GEREDB, TFactS, TFe, TRRUST, DoRothEA confidence A; PMID 10931919, 14523991, 16373334, 18634568, 19487693, 21179557, 23874858]
Egr2 (E3 SUMO-protein ligase EGR2) induces transcription of Mpz [ExTRI, GEREDB, TRRUST, DoRothEA confidence D; PMID 11746771, 16373334, 18634568, 19487693, 21179557, 23874858]
A0A8I5ZMQ8 induces transcription of Mpz [ExTRI, NTNU.Curated, PAZAR, DoRothEA confidence D; PMID 15096508, 15659382, 17122106, 21695148, 22426149]
Pou3f1 represses transcription of Mpz [ExTRI, GOA; PMID 1705013]